UMP biosynthesis via de novo pathway in Jeotgalicoccus meleagridis

Class: Pyrimidine metabolism. Proteins placed by automatic annotation (unreviewed entries).

Sub-pathway: (S)-dihydroorotate from bicarbonate
Step 2 of 3: aspartate carbamoyltransferase (EC 2.1.3.2). Genes: pyrB (JEODO184_01640, A0A6V7RLX3)
  carbamoyl phosphate + L-aspartate = N-carbamoyl-L-aspartate + phosphate + H(+) [RHEA:20013]
Step 3 of 3: dihydroorotase (EC 3.5.2.3). Genes: pyrC (JEODO184_01639, A0A6V7RLP4)
  (S)-dihydroorotate + H2O = N-carbamoyl-L-aspartate + H(+) [RHEA:24296]

Sub-pathway: orotate from (S)-dihydroorotate (NAD(+) route)
Step 1 of 1: dihydroorotate dehydrogenase (NAD(+)) (EC 1.3.1.14); dihydroorotate oxidase (fumarate) (EC 1.3.98.1). Genes: pyrD (JEODO184_01637, A0A6V7RLX7)
  (S)-dihydroorotate + NAD(+) = orotate + NADH + H(+) [RHEA:13513]
  (S)-dihydroorotate + fumarate = orotate + succinate [RHEA:30059]
  (S)-dihydroorotate + A = orotate + AH2 [RHEA:18073]

Sub-pathway: UMP from orotate
Step 1 of 2: orotate phosphoribosyltransferase (EC 2.4.2.10). Genes: pyrE (JEODO184_01635, A0A6V7RNU7)
  orotidine 5'-phosphate + diphosphate = orotate + 5-phospho-alpha-D-ribose 1-diphosphate [RHEA:10380]
Step 2 of 2: orotidine-5'-phosphate decarboxylase (EC 4.1.1.23). Genes: pyrF (JEODO184_01636, A0A6V7RNK8)
  orotidine 5'-phosphate + H(+) = UMP + CO2 [RHEA:11596]

Not placed at a step:
Other members. Genes: pyrK (JEODO184_01638, A0A6V7RMN0)
